A KEGG organism pathway
Organism: Crossiella sp. CA-258035 (Prokaryotes > Bacteria > Actinomycetota > Crossiella)
The steps and any description are KEGG's general ones. This genome's genes are matched to them by orthology.

Reactions:
  3-Oxo-OPC8-CoA => OPC6-CoA. OPC6-CoA + Acetyl-CoA <=> CoA + 3-Oxo-OPC8-CoA (R07891, EC 2.3.1.16). Catalysed by acetyl-CoA acyltransferase: N8J89_10815, N8J89_13145, N8J89_29315.
  3-Oxo-OPC6-CoA => OPC4-CoA. OPC4-CoA + Acetyl-CoA <=> CoA + 3-Oxo-OPC6-CoA (R07895, EC 2.3.1.16). Catalysed by acetyl-CoA acyltransferase: N8J89_10815, N8J89_13145, N8J89_29315.
  3-Oxo-OPC4-CoA => (+)-7-Isojasmonic acid CoA. (+)-7-Isojasmonic acid CoA + Acetyl-CoA <=> CoA + 3-Oxo-OPC4-CoA (R07899, EC 2.3.1.16). Catalysed by acetyl-CoA acyltransferase: N8J89_10815, N8J89_13145, N8J89_29315.

This pathway is alpha-Linolenic acid metabolism - Crossiella sp. CA-258035.
KEGG pathway cros00592
Class: Metabolism > Lipid metabolism
